# Sphingolipid metabolism - Trachymyrmex cornetzi
KEGG pathway tcz00600
Organism: Trachymyrmex cornetzi (Eukaryotes > Animals > Insects > Hymenoptera)
Genes are placed on KEGG's reference pathway by orthology. The organism may not use every step.
Only part of this genome's gene assignments is listed here.
Class: Metabolism > Lipid metabolism

Sphingosine biosynthesis (module M00099, complete in this genome):
Step 1: Palmitoyl-CoA => 3-Dehydrosphinganine. Palmitoyl-CoA + L-Serine <=> 3-Dehydrosphinganine + CoA + CO2 (R01281, EC 2.3.1.50). Catalysed by serine palmitoyltransferase: Spt-I (108760226).
Step 2: 3-Dehydrosphinganine => Sphinganine. Sphinganine + NADP+ <=> 3-Dehydrosphinganine + NADPH + H+ (R02978, EC 1.1.1.102). Catalysed by 3-dehydrosphinganine reductase: Kdsr (108762609).
Step 3: Sphinganine => Dihydroceramide. Acyl-CoA + Sphinganine <=> CoA + Dihydroceramide (R06517, EC 2.3.1.291). Catalysed by sphingoid base N-palmitoyltransferase: schlank (108760746).
Step 4: Dihydroceramide => N-Acylsphingosine. Dihydroceramide + 2 Ferrocytochrome b5 + Oxygen + 2 H+ <=> N-Acylsphingosine + 2 Ferricytochrome b5 + 2 H2O (R06519, EC 1.14.19.17). Catalysed by sphingolipid 4-desaturase/C4-monooxygenase: ifc (108766920).
Step 5: N-Acylsphingosine => Sphingosine. N-Acylsphingosine + H2O <=> Fatty acid + Sphingosine (R01494, EC 3.5.1.23). Catalysed by alkaline ceramidase: bwa (108763361); neutral ceramidase: CDase (108765088).

Sphingosine degradation (module M00100, complete in this genome):
Step 1: Sphingosine => Sphingosine 1-phosphate. Sphingosine + ATP <=> Sphingosine 1-phosphate + ADP (R01926, EC 2.7.1.91). Catalysed by sphingosine kinase: Sk2 (108767339).
Step 2: Sphingosine 1-phosphate => Ethanolamine phosphate. Sphingosine 1-phosphate <=> Ethanolamine phosphate + Hexadecenal (R06516, EC 4.1.2.27). Catalysed by sphinganine-1-phosphate aldolase: Sply (108769301).

Further reactions:
* N-Acylsphingosine => Glucosylceramide. UDP-glucose + N-Acylsphingosine <=> UDP + Glucosylceramide (R01497, EC 2.4.1.80). Catalysed by ceramide glucosyltransferase: GlcT (108763961).
* Dihydroceramide => Sphinganine. Dihydroceramide + H2O <=> Fatty acid + Sphinganine (R06518, EC 3.5.1.23). Catalysed by neutral ceramidase: CDase.
* Sphinganine => Sphinganine 1-phosphate. ATP + Sphinganine <=> ADP + Sphinganine 1-phosphate (R02976, EC 2.7.1.91). Catalysed by sphingosine kinase: Sk2.
* Sphinganine 1-phosphate => Ethanolamine phosphate. Sphinganine 1-phosphate <=> Ethanolamine phosphate + Hexadecanal (R02464, EC 4.1.2.27). Catalysed by sphinganine-1-phosphate aldolase: Sply.
* Sphinganine 1-phosphate => Sphinganine. Sphinganine 1-phosphate + H2O <=> Sphinganine + Orthophosphate (R06520, EC 3.1.3.4, 3.1.3.-). Catalysed by sphingosine-1-phosphate phosphatase 1: 108758240.
* Phytoceramide => Phytosphingosine. Phytoceramide + H2O <=> Fatty acid + Phytosphingosine (R06528, EC 3.5.1.23). Catalysed by neutral ceramidase: CDase.
* N-Acylsphingosine => Ceramide 1-phosphate. ATP + N-Acylsphingosine <=> ADP + Ceramide 1-phosphate (R01495, EC 2.7.1.138). Catalysed by ceramide kinase: Cerk (108759855), 108760590.
* Ceramide 1-phosphate => N-Acylsphingosine. Ceramide 1-phosphate + H2O <=> N-Acylsphingosine + Orthophosphate (R06522, EC 3.1.3.4, 3.1.3.-). Catalysed by sphingosine-1-phosphate phosphatase 1: 108758240.
* Sphingomyelin => N-Acylsphingosine. Sphingomyelin + H2O <=> N-Acylsphingosine + Choline phosphate (R02541, EC 3.1.4.12). Catalysed by sphingomyelin phosphodiesterase: 108770511; sphingomyelin phosphodiesterase 2: nSMase (108762317); sphingomyelin phosphodiesterase 4: 108766050.
* N-Acylsphingosine <=> Sphingomyelin. N-Acylsphingosine + Phosphatidylcholine <=> Sphingomyelin + 1,2-Diacyl-sn-glycerol (R08969, EC 2.7.8.27). Catalysed by sphingomyelin synthase / ceramide phosphoethanolamine synthase / phosphatidylethanolamine phospholipase C: 108763111.
* N-Acylsphingosine => Ceramide phosphoethanolamine. Phosphatidylethanolamine + N-Acylsphingosine <=> Ceramide phosphoethanolamine + 1,2-Diacyl-sn-glycerol (R13541, EC 2.7.8.48). Catalysed by sphingomyelin synthase / ceramide phosphoethanolamine synthase / phosphatidylethanolamine phospholipase C: 108763111; ceramide phosphoethanolamine synthase / phosphatidylethanolamine phospholipase C: SMSr (108760684).
* Sphingosine => N-Acylsphingosine. Acyl-CoA + Sphingosine <=> CoA + N-Acylsphingosine (R01496, EC 2.3.1.291). Catalysed by sphingoid base N-palmitoyltransferase: schlank.
* Glucosylceramide => N-Acylsphingosine. Glucosylceramide + H2O <=> D-Glucose + N-Acylsphingosine (R01498, EC 3.2.1.45). Catalysed by glucosylceramidase: 108762488.
* Lactosylceramide => Glucosylceramide. Lactosylceramide + H2O <=> Glucosylceramide + D-Galactose (R03355, EC 3.2.1.23). Catalysed by beta-galactosidase: 108767583.
* Gangliotriaosylceramide-II3 sulfate => Lactosylceramide sulfate. Gangliotriaosylceramide-II3 sulfate + H2O <=> Lactosylceramide sulfate + N-Acetyl-D-galactosamine (R12963, EC 3.2.1.52). Catalysed by hexosaminidase: Hexo1 (108768542).
* Sphingosine 1-phosphate => Sphingosine. Sphingosine 1-phosphate + H2O <=> Sphingosine + Orthophosphate (R06521, EC 3.1.3.4, 3.1.3.-). Catalysed by sphingosine-1-phosphate phosphatase 1: 108758240.
* Globoside => alpha-D-Galactosyl-(1->4)-beta-D-galactosyl-(1->4)-beta-D-glucosyl-(1<->1)-ceramide. alpha-D-Galactosyl-(1->4)-beta-D-galactosyl-(1->4)-beta-D-glucosyl-(1<->1)-ceramide + N-Acetyl-D-galactosamine <=> Globoside + H2O (R04184, EC 3.2.1.52). Catalysed by hexosaminidase: Hexo1.
* D-Galactosyl-N-acetyl-D-galactosaminyl-(N-acetylneuraminyl)-D-galactosyl-D-glucosylceramide => N-Acetyl-D-galactosaminyl-(N-acetylneuraminyl)-D-galactosyl-D-glucosylceramide. D-Galactosyl-N-acetyl-D-galactosaminyl-(N-acetylneuraminyl)-D-galactosyl-D-glucosylceramide + H2O <=> N-Acetyl-D-galactosaminyl-(N-acetylneuraminyl)-D-galactosyl-D-glucosylceramide + D-Galactose (R04633, EC 3.2.1.23). Catalysed by beta-galactosidase: 108767583.
* N-Acetyl-D-galactosaminyl-(N-acetylneuraminyl)-D-galactosyl-D-glucosylceramide => GM3. N-Acetyl-D-galactosaminyl-(N-acetylneuraminyl)-D-galactosyl-D-glucosylceramide + H2O <=> GM3 + N-Acetyl-D-galactosamine (R04586, EC 3.2.1.52). Catalysed by hexosaminidase: Hexo1.
* GA1 => GA2. GA1 + H2O <=> GA2 + D-Galactose (R05112, EC 3.2.1.23). Catalysed by beta-galactosidase: 108767583.
* GA2 => Lactosylceramide. GA2 + H2O <=> Lactosylceramide + N-Acetyl-D-galactosamine (R03492, EC 3.2.1.52). Catalysed by hexosaminidase: Hexo1.
* D-Glucosylsphingosine => Sphingosine. D-Glucosylsphingosine + H2O <=> D-Glucose + Sphingosine (R13178, EC 3.2.1.45). Catalysed by glucosylceramidase: 108762488.

Other genes on the map:
* Sap-r (108760320): saposin [K12382]

Modules complete in this genome:
* Sphingosine biosynthesis (M00099)
* Sphingosine degradation (M00100)
* Ceramide biosynthesis (M00094)
